Organism: Citrus clementina
Source: MapMan bin assignment (PLAZA 5.0)

Genes assigned to this bin (1):
- LOC18047155 (leucoanthocyanidin dioxygenase)

MapMan bin: Secondary metabolism > phenolics > flavonoid biosynthesis > anthocyanidins > anthocyanidin synthase
Identifier: 9.2.2.10.2
Parent bin: Secondary metabolism > phenolics > flavonoid biosynthesis > anthocyanidins
